UDP-alpha-D-xylose biosynthesis in [Actinomadura] parvosata subsp. kistnae

Class: Nucleotide-sugar biosynthesis. Proteins placed by automatic annotation (unreviewed entries).

Other members. Genes: BKM31_06215 (A0A1U9ZT57)
